# Aminobenzoate degradation - Citrobacter enshiensis
KEGG pathway cens00627
Organism: Citrobacter enshiensis (Prokaryotes > Bacteria > Enterobacteria > Citrobacter)
Projected from a reference pathway through KEGG orthologs, so not all of it need apply to this organism.
Class: Metabolism > Xenobiotics biodegradation and metabolism

Reactions
- Benzoyl phosphate => Benzoate. Benzoyl phosphate + H2O <=> Benzoate + Orthophosphate (R01421, EC 3.6.1.7). Catalysed by acylphosphatase: yccX (P2W74_14660).

Other genes on the map
- P2W74_04760: non-oxidative hydroxyarylic acid decarboxylases subunit
